N(7)-methylguanine-tRNA biosynthesis in Streptomyces agglomeratus

Class: tRNA modification. Proteins placed by automatic annotation (unreviewed entries).

Member: tRNA (guanine(46)-N(7))-methyltransferase (EC 2.1.1.33). Genes: trmB (AS594_18590, A0A1E5P9I8)
  guanosine(46) in tRNA + S-adenosyl-L-methionine = N(7)-methylguanosine(46) in tRNA + S-adenosyl-L-homocysteine [RHEA:42708]
